Carbon fixation in photosynthetic organisms - Paracoccus aminovorans
KEGG pathway pamn00710
Organism: Paracoccus aminovorans (Prokaryotes > Bacteria > Alphaproteobacteria > Paracoccus)
Genes are placed on KEGG's reference pathway by orthology. The organism may not use every step.
Class: Metabolism > Energy metabolism

CAM (Crassulacean acid metabolism), dark (module M00168, complete in this genome):
1. Phosphoenolpyruvate + CO2 => Oxaloacetate. Orthophosphate + Oxaloacetate <=> H2O + Phosphoenolpyruvate + CO2 (R00345, EC 4.1.1.31). Catalysed by phosphoenolpyruvate carboxylase: ppc (pAMV1p0129).
2. Oxaloacetate => (S)-Malate. (S)-Malate + NAD+ <=> Oxaloacetate + NADH + H+ (R00342, EC 1.1.1.37). Catalysed by malate dehydrogenase: mdh (JCM7685_2546).

CAM (Crassulacean acid metabolism), light (module M00169, complete in this genome):
1. (S)-Malate <=> Pyruvate + CO2. (S)-Malate + NADP+ <=> Pyruvate + CO2 + NADPH + H+ (R00216, EC 1.1.1.40). Catalysed by malate dehydrogenase (oxaloacetate-decarboxylating)(NADP+): JCM7685_0881, JCM7685_2634.
2. Pyruvate => Phosphoenolpyruvate. ATP + Pyruvate + Orthophosphate <=> AMP + Phosphoenolpyruvate + Diphosphate (R00206, EC 2.7.9.1). Catalysed by pyruvate, orthophosphate dikinase: JCM7685_2568.

Reductive pentose phosphate cycle (Calvin cycle) (module M00165, partly present):
1. CO2 + D-Ribulose 1,5-bisphosphate => 3-Phospho-D-glycerate. Reaction R00024. No gene is listed for this step.
2. 3-Phospho-D-glycerate => 3-Phospho-D-glyceroyl phosphate. ATP + 3-Phospho-D-glycerate <=> ADP + 3-Phospho-D-glyceroyl phosphate (R01512, EC 2.7.2.3). Catalysed by phosphoglycerate kinase: pgk (JCM7685_1217).
3. 3-Phospho-D-glyceroyl phosphate => D-Glyceraldehyde 3-phosphate. D-Glyceraldehyde 3-phosphate + Orthophosphate + NAD+ <=> 3-Phospho-D-glyceroyl phosphate + NADH + H+ (R01061, EC 1.2.1.12). Catalysed by glyceraldehyde 3-phosphate dehydrogenase (phosphorylating): JCM7685_0694, JCM7685_1144.
4. D-Glyceraldehyde 3-phosphate <=> Glycerone phosphate (R01015, EC 5.3.1.1). Catalysed by triosephosphate isomerase (TIM): tpiA (JCM7685_1289).
5. D-Glyceraldehyde 3-phosphate + Glycerone phosphate => D-Fructose 1,6-bisphosphate. D-Fructose 1,6-bisphosphate <=> Glycerone phosphate + D-Glyceraldehyde 3-phosphate (R01068, EC 4.1.2.13). Catalysed by fructose-bisphosphate aldolase, class II: pAMV3p0032; fructose-bisphosphate aldolase, class I: JCM7685_1214.
6. D-Fructose 1,6-bisphosphate => D-Fructose 6-phosphate. D-Fructose 1,6-bisphosphate + H2O <=> D-Fructose 6-phosphate + Orthophosphate (R00762, EC 3.1.3.11). Catalysed by fructose-1,6-bisphosphatase I: pAMV3p0033; fructose-1,6-bisphosphatase II / sedoheptulose-1,7-bisphosphatase: glpX (JCM7685_2070).
7. D-Fructose 6-phosphate + D-Glyceraldehyde 3-phosphate <=> D-Erythrose 4-phosphate + D-Xylulose 5-phosphate (R01067, EC 2.2.1.1). Catalysed by transketolase: tktA (JCM7685_1802).
8. D-Erythrose 4-phosphate + Glycerone phosphate => Sedoheptulose 1,7-bisphosphate. Sedoheptulose 1,7-bisphosphate <=> Glycerone phosphate + D-Erythrose 4-phosphate (R01829, EC 4.1.2.13). Catalysed by fructose-bisphosphate aldolase, class II: pAMV3p0032; fructose-bisphosphate aldolase, class I: JCM7685_1214.
9. From the product of step 7: D-Erythrose 4-phosphate + D-Fructose 6-phosphate => Sedoheptulose 7-phosphate + D-Glyceraldehyde 3-phosphate. Sedoheptulose 7-phosphate + D-Glyceraldehyde 3-phosphate <=> D-Erythrose 4-phosphate + D-Fructose 6-phosphate (R08575, EC 2.2.1.2). Catalysed by transaldolase: tal (JCM7685_0470).
10. From the product of step 8: Sedoheptulose 1,7-bisphosphate => Sedoheptulose 7-phosphate. Sedoheptulose 1,7-bisphosphate + H2O <=> Sedoheptulose 7-phosphate + Orthophosphate (R01845, EC 3.1.3.11, 3.1.3.37). Catalysed by fructose-1,6-bisphosphatase II / sedoheptulose-1,7-bisphosphatase: glpX.
11. Sedoheptulose 7-phosphate + D-Glyceraldehyde 3-phosphate <=> D-Ribose 5-phosphate + D-Xylulose 5-phosphate (R01641, EC 2.2.1.1). Catalysed by transketolase: tktA.
12. D-Ribose 5-phosphate <=> D-Ribulose 5-phosphate (R01056, EC 5.3.1.6). Catalysed by ribose 5-phosphate isomerase A: rpiA (JCM7685_1563).
13. From the product of step 11: D-Xylulose 5-phosphate => D-Ribulose 5-phosphate. D-Ribulose 5-phosphate <=> D-Xylulose 5-phosphate (R01529, EC 5.1.3.1). Catalysed by ribulose-phosphate 3-epimerase: JCM7685_0399.
14. D-Ribulose 5-phosphate => D-Ribulose 1,5-bisphosphate. ATP + D-Ribulose 5-phosphate <=> ADP + D-Ribulose 1,5-bisphosphate (R01523, EC 2.7.1.19). Catalysed by phosphoribulokinase: kppR (pAMV3p0546).

Further reactions:
Oxaloacetate => Phosphoenolpyruvate. ATP + Oxaloacetate <=> ADP + Phosphoenolpyruvate + CO2 (R00341, EC 4.1.1.49). Catalysed by phosphoenolpyruvate carboxykinase (ATP): JCM7685_1070.

Compounds on the reference map, across all species:
H2O; CO2; Pyruvate; Oxaloacetate; L-Alanine; L-Aspartate; Phosphoenolpyruvate; D-Fructose 6-phosphate; Glycerone phosphate; D-Ribose 5-phosphate; D-Glyceraldehyde 3-phosphate; (S)-Malate; 3-Phospho-D-glycerate; D-Ribulose 5-phosphate; D-Xylulose 5-phosphate; 3-Phospho-D-glyceroyl phosphate; D-Erythrose 4-phosphate; D-Fructose 1,6-bisphosphate; Sedoheptulose 1,7-bisphosphate; D-Ribulose 1,5-bisphosphate; Sedoheptulose 7-phosphate

Modules complete in this genome:
CAM (Crassulacean acid metabolism), dark (M00168)
CAM (Crassulacean acid metabolism), light (M00169)

Related pathways:
Glycolysis / Gluconeogenesis; Phenylalanine, tyrosine and tryptophan biosynthesis; Glyoxylate and dicarboxylate metabolism; Other carbon fixation pathways
